L-tryptophan biosynthesis in Thermoflavimicrobium daqui

Class: Amino-acid biosynthesis. Proteins placed by automatic annotation (unreviewed entries).

Sub-pathway: L-tryptophan from chorismate
Step 1 of 5: anthranilate synthase (EC 4.1.3.27). Genes: trpE (DL897_13195, A0A364K2U9)
  chorismate + L-glutamine = anthranilate + pyruvate + L-glutamate + H(+) [RHEA:21732]
Step 2 of 5: anthranilate phosphoribosyltransferase (EC 2.4.2.18). Genes: trpD (DL897_13190, A0A364K2F9)
  N-(5-phospho-beta-D-ribosyl)anthranilate + diphosphate = 5-phospho-alpha-D-ribose 1-diphosphate + anthranilate [RHEA:11768]
Step 3 of 5: phosphoribosylanthranilate isomerase (EC 5.3.1.24). Genes: trpF (DL897_13180, A0A364K2F6)
  N-(5-phospho-beta-D-ribosyl)anthranilate = 1-(2-carboxyphenylamino)-1-deoxy-D-ribulose 5-phosphate [RHEA:21540]
Step 4 of 5: indole-3-glycerol-phosphate synthase (EC 4.1.1.48). Genes: trpC (DL897_13185, A0A364K2T3)
  1-(2-carboxyphenylamino)-1-deoxy-D-ribulose 5-phosphate + H(+) = (1S,2R)-1-C-(indol-3-yl)glycerol 3-phosphate + CO2 + H2O [RHEA:23476]
Step 5 of 5: tryptophan synthase (EC 4.2.1.20). Genes: trpB (DL897_13175, A0A364K2K3), trpA (DL897_13170, A0A364K2T1)
  (1S,2R)-1-C-(indol-3-yl)glycerol 3-phosphate + L-serine = D-glyceraldehyde 3-phosphate + L-tryptophan + H2O [RHEA:10532]
